# Vesicle trafficking > exocytic trafficking > Exocyst complex > component SEC8

Organism: Chenopodium quinoa
Source: MapMan bin assignment (PLAZA 5.0)

Genes assigned to this bin (2):
- LOC110721605 (exocyst complex component SEC8-like)
- LOC110720441 (exocyst complex component SEC8-like)

Identifier: 22.5.1.5
Parent bin: Vesicle trafficking > exocytic trafficking > Exocyst complex
